Pathway: Toll and Imd signaling pathway - Ursus arctos (brown bear)
KEGG pathway uah04624
Organism: Ursus arctos (brown bear) (Eukaryotes > Animals > Mammals > Carnivora)
Derived from the reference map by orthology, which does not show that the pathway is active here.
Class: Organismal Systems > Immune system

[Interactions and regulation (reference wiring, genes placed by orthology)]
* IRAK4 binds MYD88 and IRAK1.
* IRAK1 phosphorylates NFKBIA.
* NFKBIA binds REL.
* BTRC/FBXW11 activates NFKBIA by ubiquitination.
* DUOX1 group (DUOX1, DUOX2, 113246795 [DUOX], 113250192 [DUOX], 125280908 [DUOX], 125281381 [DUOX], 125281384 [DUOX], 125281397 [DUOX], 125281422 [DUOX], 125281937 [DUOX], 125281939 [DUOX], 125281946 [DUOX], 125281993 [DUOX], 125282078 [DUOX], 125282213 [DUOX], 130543918 [DUOX]) activates Hydrogen peroxide.
* MAP3K4 activates MAP2K3 by phosphorylation.
* MAP2K3 activates MAPK11 group (MAPK11, MAPK12, MAPK14, MAPK13) by phosphorylation.
* MAPK11 group activates ATF2 by phosphorylation.
* UBE2D1/UBE2D2/UBE2D3 binds UBE2V1/UBE2V2 and BIRC2/113260144 [BIRC2_3].
* UBE2V1/UBE2V2 binds UBE2N/113259121 [UBE2N].
* BIRC2/113260144 [BIRC2_3] binds UBE2N/113259121 [UBE2N].
* BIRC2/113260144 [BIRC2_3] binds CASP8 (ubiquitination).
* CASP8 binds FADD.
* MAP3K7 activates MAP2K7 by phosphorylation.
* MAP3K7 binds TAB2.
* MAP2K7 activates MAPK8/MAPK9/MAPK10 by phosphorylation.
* IKBKB activates NFKB1 by phosphorylation.
* FAF1 inhibits NFKB1.

[Genes]
* PGLYRP1 (113243405): peptidoglycan recognition protein [K01446]
* PGLYRP3 (113246098): peptidoglycan recognition protein [K01446]
* 113246153: peptidoglycan recognition protein [K01446]
* PGLYRP2 (113248704): peptidoglycan recognition protein [K01446]
* FADD (113243978): FAS-associated death domain protein [K02373]
* NFKB1 (113263101): nuclear factor NF-kappa-B p105 subunit isoform X3 [K02580]
* BTRC (113251850): F-box/WD repeat-containing protein 1A isoform X1 [K03362]
* FBXW11 (113264086): F-box/WD repeat-containing protein 11 isoform X1 [K03362]
* CASP8 (113250592): caspase-8 [K04398; EC 3.4.22.61]
* TAB2 (113259542): TGF-beta-activated kinase 1 and MAP3K7-binding protein 2 [K04404]
* MAP3K7 (113264818): mitogen-activated protein kinase kinase kinase 7 isoform X1 [K04427; EC 2.7.11.25]
* MAP3K4 (113259629): mitogen-activated protein kinase kinase kinase 4 isoform X2 [K04428; EC 2.7.11.25]
* MAP2K7 (113242915): dual specificity mitogen-activated protein kinase kinase 7 isoform X1 [K04431; EC 2.7.12.2]
* MAP2K3 (113271318): dual specificity mitogen-activated protein kinase kinase 3 [K04432; EC 2.7.12.2]
* MAPK8 (113243106): mitogen-activated protein kinase 8 isoform X2 [K04440; EC 2.7.11.24]
* MAPK9 (113261548): mitogen-activated protein kinase 9 isoform X1 [K04440; EC 2.7.11.24]
* MAPK10 (113263180): mitogen-activated protein kinase 10 isoform X1 [K04440; EC 2.7.11.24]
* MAPK11 (113241613): mitogen-activated protein kinase 11 [K04441; EC 2.7.11.24]
* MAPK12 (113241615): mitogen-activated protein kinase 12 [K04441; EC 2.7.11.24]
* MAPK14 (113243852): mitogen-activated protein kinase 14 isoform X1 [K04441; EC 2.7.11.24]
* MAPK13 (113243854): mitogen-activated protein kinase 13 [K04441; EC 2.7.11.24]
* JUN (113254611): transcription factor Jun [K04448]
* ATF2 (113250749): cyclic AMP-dependent transcription factor ATF-2 isoform X1 [K04450]
* MYD88 (113253781): myeloid differentiation primary response protein MyD88 isoform X1 [K04729]
* IRAK1 (113247859): interleukin-1 receptor-associated kinase 1 isoform X1 [K04730; EC 2.7.11.1]
* IRAK4 (113257718): interleukin-1 receptor-associated kinase 4 isoform X1 [K04733; EC 2.7.11.1]
* NFKBIA (113266131): NF-kappa-B inhibitor alpha [K04734]
* UBE2D1 (113259064): ubiquitin-conjugating enzyme E2 D1 isoform X1 [K06689; EC 2.3.2.23]
* UBE2D2 (113261812): ubiquitin-conjugating enzyme E2 D2 [K06689; EC 2.3.2.23]
* UBE2D3 (113263096): ubiquitin-conjugating enzyme E2 D3 isoform X8 [K06689; EC 2.3.2.23]
* IKBKB (113245546): inhibitor of nuclear factor kappa-B kinase subunit beta isoform X2 [K07209; EC 2.7.11.10]
* REL (113245311): proto-oncogene c-Rel isoform X1 [K09254]
* ANK2 (113255588): ankyrin-2 [K09255]
* UBE2N (113256164): ubiquitin-conjugating enzyme E2 N isoform X1 [K10580; EC 2.3.2.23]
* 113259121: ubiquitin-conjugating enzyme E2 N-like [K10580; EC 2.3.2.23]
* UBE2V1 (113258710): ubiquitin-conjugating enzyme E2 variant [K10704]
* UBE2V2 (113268114): ubiquitin-conjugating enzyme E2 variant [K10704]
* 113246795: LOW QUALITY PROTEIN: dual oxidase 1-like [K13411; EC 1.6.3.1, 1.11.1.-]
* DUOX1 (113249136): LOW QUALITY PROTEIN: dual oxidase 1-like [K13411; EC 1.6.3.1, 1.11.1.-]
* 113250192: LOW QUALITY PROTEIN: dual oxidase 1-like [K13411; EC 1.6.3.1, 1.11.1.-]
* DUOX2 (113269715): dual oxidase 2 [K13411; EC 1.6.3.1, 1.11.1.-]
* 125280908: LOW QUALITY PROTEIN: dual oxidase 1-like [K13411; EC 1.6.3.1, 1.11.1.-]
* 125281381: LOW QUALITY PROTEIN: dual oxidase 1-like [K13411; EC 1.6.3.1, 1.11.1.-]
* 125281384: LOW QUALITY PROTEIN: dual oxidase 1-like [K13411; EC 1.6.3.1, 1.11.1.-]
* 125281397: LOW QUALITY PROTEIN: dual oxidase 1-like [K13411; EC 1.6.3.1, 1.11.1.-]
* 125281422: LOW QUALITY PROTEIN: dual oxidase 1-like [K13411; EC 1.6.3.1, 1.11.1.-]
* 125281937: LOW QUALITY PROTEIN: dual oxidase 1-like [K13411; EC 1.6.3.1, 1.11.1.-]
* 125281939: LOW QUALITY PROTEIN: dual oxidase 1-like [K13411; EC 1.6.3.1, 1.11.1.-]
* 125281946: LOW QUALITY PROTEIN: dual oxidase 1-like [K13411; EC 1.6.3.1, 1.11.1.-]
* 125281993: LOW QUALITY PROTEIN: dual oxidase 1-like [K13411; EC 1.6.3.1, 1.11.1.-]
* 125282078: LOW QUALITY PROTEIN: dual oxidase 1-like [K13411; EC 1.6.3.1, 1.11.1.-]
* 125282213: LOW QUALITY PROTEIN: dual oxidase 1-like [K13411; EC 1.6.3.1, 1.11.1.-]
* 130543918: LOW QUALITY PROTEIN: dual oxidase 1-like [K13411; EC 1.6.3.1, 1.11.1.-]
* BIRC2 (113260143): baculoviral IAP repeat-containing protein 2 [K16060]
* 113260144: baculoviral IAP repeat-containing protein 3-like [K16060]
* FAF1 (113254689): FAS-associated factor 1 [K20703]
